Nitrospira sp. isolate NOB03 (Dengtongchu/Genome-metabolic-model): Aromatic Compounds Degradation, Toluene Pathway
Organism: Nitrospira sp.
14 reactions and 1 gene.
The model file names no subsystems; reactions are grouped by the subsystem or pathway that their identifiers have in BiGG, VMH, KEGG or MetaCyc, so a group may be only a fragment of its pathway.

1. 2 Hydroxymuconate semialdehyde, EC 1.2.1.85
   2-Hydroxymuconate semialdehyde + H2O + NAD+ -> 2-Hydroxymuconate + 3 H+ + NADH  (cytosol)

2. 4 oxalocrotonate tautomerase, EC 5.3.2.6
   2-Hydroxymuconate <-> 4-oxalocrotonate  (cytosol)
   Genes: MEX5216410_1

3. 4 oxalocrotonate decarboxylase
   H+ + 4-oxalocrotonate -> CO2 + 2-Oxopent-4-enoate  (cytosol)

4. Toluene monooxygenase  pWW0, EC 1.14.13.-
   H+ + NADH + O2 + P-methyltoluene -> 4-methylbenzyl alcohol + H2O + NAD+  (cytosol)

5. Benzyl alcohol dehydrogenase, EC 1.1.1.21, 1.1.1.90
   4-methylbenzyl alcohol + NAD+ -> P-methylbenzaldehyde + H+ + NADH  (cytosol)

6. Benzaldehyde dehydrogenase, EC 1.2.1.28, 1.2.1.3, 1.2.1.7
   P-methylbenzaldehyde + H2O + NAD+ -> 2 H+ + NADH + P-toluate  (cytosol)

7. Benzoate 1 2 dioxygenase, EC 1.14.12.-, 1.14.12.10
   H+ + NADH + O2 + P-toluate -> Cis-1,2-Dihydroxy-4-methylcyclohexa-3,5-diene-1-carboxylate + NAD+  (cytosol)

8. 1 2 dihydrodihydroxybenzoate dehydrogenase, EC 1.3.1.67
   Cis-1,2-Dihydroxy-4-methylcyclohexa-3,5-diene-1-carboxylate + NAD+ -> 4-Methylcatechol + CO2 + NADH  (cytosol)

9. Catechol 2 3 dioxygenase, EC 1.13.11.2
   4-Methylcatechol + O2 -> H+ + 2-Hydroxy-5-methyl-cis,cis-muconic semialdehyde  (cytosol)

10. 2 Hydroxymuconate semialdehyde, EC 1.2.1.32, 1.2.1.85
   H2O + 2-Hydroxy-5-methyl-cis,cis-muconic semialdehyde + NAD+ -> 2 H+ + 2-Hydroxy-5-methyl-cis,cis-muconate + NADH  (cytosol)

11. 4 oxalocrotonate tautomerase  pXylene, EC 5.3.2.6
   2-Hydroxy-5-methyl-cis,cis-muconate <-> 2-oxo-5-methyl-cis-muconate  (cytosol)
   Genes: MEX5216410_1

12. 4 oxalocrotonate decarboxylase p xylene, EC 4.1.1.77
   2-oxo-5-methyl-cis-muconate + H+ -> 2-Hydroxy-cis-hex-2,4-dienoate + CO2  (cytosol)

13. 2 oxopent 4 enoate hydratase p xylene, EC 4.2.1.132, 4.2.1.80
   2-Hydroxy-cis-hex-2,4-dienoate + H2O -> 4-Hydroxy-2-oxohexanoic acid  (cytosol)

14. 4-hydroxy-2-oxopentanoate aldolase(p-xylene), EC 4.1.2.n4, 4.1.3.39, 4.1.3.43
   4-Hydroxy-2-oxohexanoic acid -> Propanal + Pyruvate  (cytosol)